Methionine Metabolism in Carnobacterium inhibens subsp gilichinskyi WN1359
Subsystem of EMBL GEMs Carnobacterium inhibens subsp gilichinskyi WN1359, a genome-scale metabolic model of Carnobacterium inhibens subsp gilichinskyi WN1359. It holds 18 reactions and 8 genes.
The model file names no subsystems; reactions are grouped by the subsystem or pathway that their identifiers have in BiGG, VMH, KEGG or MetaCyc, so a group may be only a fragment of its pathway.

- Acetyl-CoA + L-Homoserine <=> Coenzyme A + O Acetyl L homoserine in the cytosol. Homoserine O trans acetylase (EC 2.3.1.31), no gene assigned.
- Hydrogen sulfide + O Acetyl L homoserine => Acetate + H+ + L-Homocysteine in the cytosol. O acetylhomoserine  thiol  lyase (EC 2.5.1.49), encoded by WP_043945144.1.
- L-Cysteine + O Acetyl L homoserine => Acetate + L-Cystathionine + H+ in the cytosol. Metb1 (EC 2.5.1.48), encoded by WP_043945144.1.
- L-Cystathionine + H2O => L-Homocysteine + Ammonium + Pyruvate in the cytosol. Cystathionine b-lyase (EC 4.4.1.8), encoded by WP_023177026.1.
- L-Homoserine + Succinyl-CoA => Coenzyme A + O-Succinyl-L-homoserine in the cytosol. Homoserine O-succinyltransferase (EC 2.3.1.46), no gene assigned.
- L-Cysteine + O-Succinyl-L-homoserine => L-Cystathionine + H+ + Succinate in the cytosol. O-succinylhomoserine lyase (L-cysteine) (EC 2.5.1.48), encoded by WP_043945144.1.
- Hydrogen sulfide + O-Succinyl-L-homoserine => H+ + L-Homocysteine + Succinate in the cytosol. O-succinylhomoserine lyase (H2S) (EC 2.5.1.48), encoded by WP_043945144.1.
- H2O + O-Succinyl-L-homoserine => 2-Oxobutanoate + H+ + Ammonium + Succinate in the cytosol. O succinylhomoserine lyase  elimination   reversible (EC 4.2.99.9), encoded by WP_043945144.1.
- S-Adenosyl-L-homocysteine + H2O => Adenine + S-Ribosyl-L-homocysteine in the cytosol. S-adenosylhomocysteine nucleosidase (EC 3.2.2.9), encoded by WP_023177421.1.
- S-Ribosyl-L-homocysteine => 4,5-dihydroxy-2,3-pentanedione + L-Homocysteine in the cytosol. S-ribosylhomocysteine cleavage enzyme (EC 4.4.1.21), encoded by WP_023177430.1.
- 4,5-dihydroxy-2,3-pentanedione => H2O + 4-hydroxy-5-methyl-3(2H)-furanone in the cytosol. 4,5-dihydroxy-2,3-pentanedione cyclization (spontaneous), spontaneous (no gene).
- S-Adenosyl-L-methionine + Cytosine <=> S-Adenosyl-L-homocysteine + H+ + 5-Methylcytosine in the cytosol. Cytosine 5 methyltransferase (EC 2.1.1.37), no gene assigned.
- ATP + H2O + L-Methionine => S-Adenosyl-L-methionine + Phosphate + Diphosphate in the cytosol. Methionine adenosyltransferase (EC 2.5.1.6), encoded by WP_023177032.1.
- H2O + L-Methionine => 2-Oxobutanoate + Ammonium + Methanethiol in the cytosol. Methionine g lyase (EC 4.4.1.11), encoded by WP_023178086.1.
- Hydrogen peroxide + L-Methionine => H2O + L-Methionine Sulfoxide in the cytosol. Methionine oxidation (spontaneous), spontaneous (no gene).
- L-Methionine Sulfoxide + Reduced thioredoxin => H2O + L-Methionine + Oxidized thioredoxin in the cytosol. L-methionine-S-oxide reductase (EC 1.8.4.14), encoded by WP_023177178.1 or WP_023177215.1.
- Hydrogen peroxide + L-Methionine => H2O + L-methionine-R-sulfoxide in the cytosol. Methionine oxidation 2 (spontaneous), spontaneous (no gene).
- L-methionine-R-sulfoxide + Reduced thioredoxin => H2O + L-Methionine + Oxidized thioredoxin in the cytosol. L-methionine-R-sulfoxide reductase (EC 1.8.4.14), encoded by WP_023177215.1.